Organism: Solanum lycopersicum
Source: MapMan bin assignment (MapMan store resource 539)

Genes assigned to this bin (1):
- LOC101256428 (5'-methylthioadenosine/S-adenosylhomocysteine nucleosidase)

MapMan bin: Amino acid metabolism > aspartate group amino acid biosynthesis > aspartate-derived amino acids > methionine > salvage pathway > methylthioadenosine nucleosidase (MTN)
Identifier: 4.2.2.6.4.1
Parent bin: Amino acid metabolism > aspartate group amino acid biosynthesis > aspartate-derived amino acids > methionine > salvage pathway
